# OPUNC07G05040 targets

Organism: Oryza punctata
Source: PlantRegMap
Method: promoter scan with the factor's binding motif, no further support

Genes with the motif in their promoter (235):
OPUNC09G06520, OPUNC01G15640, OPUNC01G07570, OPUNC06G03490, OPUNC08G04250, EPlOPUG00000001296, OPUNC10G11380, OPUNC06G08020, OPUNC07G19650, OPUNC03G11430, OPUNC04G08530, OPUNC09G07270, OPUNC03G31650, OPUNC04G26250, OPUNC05G13480, OPUNC12G10080, OPUNC01G09200, OPUNC08G00720, OPUNC12G16760, OPUNC03G31440, OPUNC03G34040, EPlOPUG00000002111, OPUNC08G21580, OPUNC02G04210, OPUNC05G01530,
OPUNC10G13270, OPUNC08G20940, OPUNC07G14540, OPUNC01G16260, OPUNC06G12130, OPUNC05G08180, OPUNC03G12550, EPlOPUG00000002348, OPUNC05G23960, OPUNC03G02880, OPUNC02G23260, OPUNC04G06010, OPUNC10G07620, OPUNC11G04920, OPUNC06G17000, OPUNC07G05030, OPUNC12G11050, OPUNC08G05990, OPUNC09G07810, OPUNC11G05010, OPUNC07G13540, OPUNC07G15010, OPUNC04G07630, EPlOPUG00000003670, OPUNC07G05490,
OPUNC01G11740, OPUNC06G22510, OPUNC11G12810, OPUNC03G22970, OPUNC02G06340, OPUNC02G05330, OPUNC03G10820, OPUNC09G15020, OPUNC04G16490, EPlOPUG00000003053, OPUNC05G14050, OPUNC03G12300, OPUNC01G35010, OPUNC04G00030, OPUNC05G10730, EPlOPUG00000004146, OPUNC05G18660, OPUNC04G09470, OPUNC04G26340, OPUNC04G15920, OPUNC05G11290, OPUNC02G23890, EPlOPUG00000001100, OPUNC02G10270, OPUNC07G21540,
OPUNC05G06100, OPUNC12G13860, OPUNC05G23750, EPlOPUG00000000540, OPUNC03G32860, OPUNC03G04250, OPUNC08G00200, OPUNC08G07690, OPUNC01G33890, OPUNC01G35910, OPUNC07G13560, OPUNC08G11260, OPUNC12G09270, EPlOPUG00000000131, EPlOPUG00000002407, OPUNC05G24760, OPUNC01G37730, OPUNC07G15510, OPUNC09G00900, OPUNC12G13520, OPUNC02G33370, OPUNC01G06110, OPUNC06G18530, OPUNC07G13550, OPUNC11G19420,
OPUNC10G08900, OPUNC02G02580, EPlOPUG00000002367, OPUNC11G19770, EPlOPUG00000003273, OPUNC04G17010, OPUNC04G22400, OPUNC03G32150, OPUNC04G20790, OPUNC12G15470, EPlOPUG00000000621, OPUNC12G04600, OPUNC05G01400, EPlOPUG00000000304, OPUNC08G21850, OPUNC08G17570, OPUNC03G31450, OPUNC08G18760, OPUNC12G10440, OPUNC04G26860, OPUNC08G02350, OPUNC03G31910, OPUNC08G05210, OPUNC03G29160, OPUNC01G16980,
OPUNC08G20200, OPUNC01G39670, OPUNC10G05540, OPUNC05G09220, OPUNC01G41660, EPlOPUG00000003270, OPUNC11G05990, OPUNC07G06370, OPUNC01G14600, OPUNC10G06700, OPUNC12G10980, OPUNC09G10550, OPUNC01G15810, EPlOPUG00000002014, OPUNC04G16030, OPUNC07G14150, OPUNC03G24710, OPUNC07G01800, OPUNC01G27450, OPUNC09G08030, OPUNC05G20750, OPUNC06G09290, OPUNC01G25380, OPUNC05G18780, OPUNC08G19190,
OPUNC11G04480, OPUNC04G19100, OPUNC09G04260, OPUNC11G18630, OPUNC05G13600, OPUNC05G13550, OPUNC01G19040, OPUNC04G07190, OPUNC05G21150, OPUNC02G22360, OPUNC05G18330, OPUNC03G13530, OPUNC02G11680, OPUNC02G15140, OPUNC07G13570, OPUNC12G18520, OPUNC06G09800, OPUNC07G16950, OPUNC05G03190, OPUNC10G17040, OPUNC02G31010, OPUNC08G20100, OPUNC02G23840, OPUNC02G02380, OPUNC02G08710,
OPUNC12G11030, OPUNC01G32350, OPUNC03G01930, NTH1, OPUNC03G06510, OPUNC05G07810, OPUNC08G05460, EPlOPUG00000003325, OPUNC02G06360, EPlOPUG00000001846, OPUNC03G29080, OPUNC01G21030, OPUNC05G14600, OPUNC04G12660, OPUNC05G20160, OPUNC01G19050, OPUNC02G10450, OPUNC07G00590, OPUNC09G06700, OPUNC08G15530, OPUNC03G25860, EPlOPUG00000000983, OPUNC05G25030, OPUNC07G19990, OPUNC03G10420,
OPUNC05G21710, OPUNC01G06090, OPUNC06G23920, OPUNC02G20830, OPUNC05G12760, OPUNC12G13090, OPUNC02G26320, OPUNC05G10720, OPUNC04G22180, OPUNC01G32840, OPUNC01G25230, OPUNC08G03030, OPUNC09G12310, OPUNC04G04440, OPUNC01G16740, OPUNC09G06740, OPUNC08G05720, OPUNC09G00880, OPUNC01G39870, OPUNC02G20730, OPUNC05G22080, OPUNC10G02700, OPUNC02G10130, OPUNC02G08490, OPUNC08G09650,
OPUNC01G21120, OPUNC10G02750, OPUNC02G23880, OPUNC05G01440, OPUNC01G42050, OPUNC08G19300, OPUNC04G17750, OPUNC09G06810, OPUNC02G17930, OPUNC03G02610
